Organism: Digitaria exilis
Source: MapMan bin assignment (PLAZA 5.0)

Genes assigned to this bin (2):
- Dexi1A01G0016340
- Dexi1B01G0015260

MapMan bin: RNA processing > organelle machinery > ribonuclease activities > exo-/endoribonuclease (RNase J)
Identifier: 16.11.1.4
Parent bin: RNA processing > organelle machinery > ribonuclease activities
